MapMan bin: Protein homeostasis > proteolysis > metallopeptidase activities > aminopeptidase activities > M17-class leucyl aminopeptidase (LAP)
Species: Beta vulgaris subsp. vulgaris
Database: MapMan bin assignment (MapMan store resource 534)
Identifier: 19.4.5.6.1
Parent bin: Protein homeostasis > proteolysis > metallopeptidase activities > aminopeptidase activities

Genes assigned to this bin (1):
- bv8_192350_awmj
